# Protein homeostasis > protein quality control > smallHsp holdase chaperone activities > class-C-I protein

Organism: Glycine max
Source: MapMan bin assignment (MapMan store resource 533)

Genes assigned to this bin (20):
LOC111255647, HSP17.5-E, LOC100527912, LOC111240470, LOC100500307, LOC100500475, LOC100789931, LOC100526893, LOC111605750, HSP17.6-L, LOC100813974, HSP6834-A, glyma.05g076500, HSP17.3-B, HSP18.5-C, LOC100812935, LOC100780308, HSP17.5-M, LOC100779969, LOC100791705

Identifier: 19.1.8.1
Parent bin: Protein homeostasis > protein quality control > smallHsp holdase chaperone activities
